Glycerophospholipid metabolism - Corynebacterium macclintockiae
KEGG pathway cmal00564
Organism: Corynebacterium macclintockiae (Prokaryotes > Bacteria > Actinomycetota > Corynebacterium)
Genes are placed on KEGG's reference pathway by orthology. The organism may not use every step.
Only part of this genome's gene assignments is listed here.
Class: Metabolism > Lipid metabolism

[Reactions]
  CDP-diacylglycerol => Phosphatidylglycerophosphate. CDP-diacylglycerol + sn-Glycerol 3-phosphate <=> CMP + Phosphatidylglycerophosphate (R01801, EC 2.7.8.5). Catalysed by CDP-diacylglycerol---glycerol-3-phosphate 3-phosphatidyltransferase: pgsA (ACMX9P_04820).
  Phosphatidylglycerol => Cardiolipin. 2 Phosphatidylglycerol <=> Cardiolipin + Glycerol (R07390, EC 2.7.8.-). Catalysed by cardiolipin synthase A/B: cls (ACMX9P_09320).
